FAD biosynthesis in Allofrancisella frigidaquae

Class: Cofactor biosynthesis. Proteins placed by automatic annotation (unreviewed entries).

Sub-pathway: FAD from FMN
Step 1 of 1: FAD synthase (EC 2.7.7.2); riboflavin kinase (EC 2.7.1.26). Genes: ribF (E3E15_06210, A0A6M3HUR1)
  FMN + ATP + H(+) = FAD + diphosphate [RHEA:17237]
  riboflavin + ATP = FMN + ADP + H(+) [RHEA:14357]
